Arachidonic acid metabolism in Octadecabacter antarcticus 307
Subsystem of Path2Models BMID000000142220, a genome-scale metabolic model of Octadecabacter antarcticus 307. It holds 1 reaction and 2 genes.
The model assigns no subsystems; reactions are grouped by the KEGG pathway of their KEGG reaction, so a group may be only a fragment of its pathway. Arrows are two-way because the pipeline did not curate directions.

1. (5-Glutamyl)-peptide:amino-acid 5-glutamyltransferase (MNXR59551_i), EC 2.3.2.2
   H(+) + an L-amino acid + leukotriene C4 ⇌ 5-L-glutamyl amino acid + leukotriene D4  (intracellular)
   Genes: OAN307_c18820 or OAN307_c47580